# 46,XX sex reversal 4

Organism: Mus musculus
Source: Rat Genome Database disease ontology annotations
Evidence codes: ISO sequence orthology

A 46,XX sex reversal that has material basis in heterozygous mutation in the NR5A1 gene on chromosome 9q33.3.

Genes annotated directly (1):
- Nr5a1 (nuclear receptor subfamily 5, group A, member 1): ISO from OMIM; ISO from ClinVar PMID:25741868

Identifier: DOID:0111764
Synonyms: SRXX4
Parent terms: is a autosomal dominant disease; is a 46,XX sex reversal
